A KEGG organism pathway
Organism: Vibrio furnissii (Prokaryotes > Bacteria > other Gammaproteobacteria > Vibrio)
Genes are placed on KEGG's reference pathway by orthology. The organism may not use every step.

[Reaction sequence 1 (genes listed for only part of it)]
1. L-Aspartate => 4-Phospho-L-aspartate. ATP + L-Aspartate <=> ADP + 4-Phospho-L-aspartate (R00480, EC 2.7.2.4). Catalysed by aspartate kinase: vfu_A03126, vfu_A02976, vfu_B00640; bifunctional aspartokinase / homoserine dehydrogenase 1: vfu_A02897; bifunctional aspartokinase / homoserine dehydrogenase 2: vfu_A00581.
2. 4-Phospho-L-aspartate => L-Aspartate 4-semialdehyde. L-Aspartate 4-semialdehyde + Orthophosphate + NADP+ <=> 4-Phospho-L-aspartate + NADPH + H+ (R02291, EC 1.2.1.11). Catalysed by aspartate-semialdehyde dehydrogenase: vfu_A01216, vfu_A01293.
3. L-Aspartate 4-semialdehyde <=> L-Homoserine. L-Homoserine + NAD+ <=> L-Aspartate 4-semialdehyde + NADH + H+ (R01773, EC 1.1.1.3). Catalysed by bifunctional aspartokinase / homoserine dehydrogenase 1: vfu_A02897; bifunctional aspartokinase / homoserine dehydrogenase 2: vfu_A00581. Alternatively: L-Homoserine + NADP+ <=> L-Aspartate 4-semialdehyde + NADPH + H+ (R01775, EC 1.1.1.3). Catalysed by bifunctional aspartokinase / homoserine dehydrogenase 1: vfu_A02897; bifunctional aspartokinase / homoserine dehydrogenase 2: vfu_A00581.
4. L-Homoserine <=> O-Succinyl-L-homoserine. Succinyl-CoA + L-Homoserine <=> CoA + O-Succinyl-L-homoserine (R01777, EC 2.3.1.46). Catalysed by homoserine O-succinyltransferase/O-acetyltransferase: vfu_A02075.
5. O-Succinyl-L-homoserine => L-Cystathionine. O-Succinyl-L-homoserine + L-Cysteine <=> L-Cystathionine + Succinate (R03260, EC 2.5.1.48). Catalysed by cystathionine gamma-synthase: vfu_A00582.
6. From the product of step 3: L-Homoserine => O-Phospho-L-homoserine. ATP + L-Homoserine <=> ADP + O-Phospho-L-homoserine (R01771, EC 2.7.1.39). Catalysed by homoserine kinase: vfu_A02896.
7. O-Phospho-L-homoserine => L-Cystathionine. Reaction R13363. No gene is listed for this step.
8. L-Cystathionine => L-Homocysteine. L-Cystathionine + H2O <=> L-Homocysteine + Ammonia + Pyruvate (R01286, EC 4.4.1.13). Catalysed by cysteine-S-conjugate beta-lyase: vfu_A01668; cysteine-S-conjugate beta-lyase: vfu_A03015, vfu_B01508.
9. L-Homocysteine => L-Methionine. 5-Methyltetrahydrofolate + L-Homocysteine <=> Tetrahydrofolate + L-Methionine (R00946, EC 2.1.1.13). Catalysed by 5-methyltetrahydrofolate--homocysteine methyltransferase: vfu_A03127. Alternatively: 5-Methyltetrahydropteroyltri-L-glutamate + L-Homocysteine <=> Tetrahydropteroyltri-L-glutamate + L-Methionine (R04405, EC 2.1.1.14). Catalysed by 5-methyltetrahydropteroyltriglutamate--homocysteine methyltransferase: vfu_B01345, vfu_A02230.

[Reaction sequence 2]
1. L-Serine <=> O-Acetyl-L-serine. L-Serine + Acetyl-CoA <=> O-Acetyl-L-serine + CoA (R00586, EC 2.3.1.30). Catalysed by serine O-acetyltransferase: vfu_A00616.
2. O-Acetyl-L-serine + Hydrogen sulfide => L-Cysteine. O-Acetyl-L-serine + Hydrogen sulfide <=> L-Cysteine + Acetate (R00897, EC 2.5.1.47). Catalysed by cysteine synthase: vfu_A02635, vfu_A01410.

[Reaction sequence 3 (genes listed for only part of it)]
1. L-Methionine => S-Adenosyl-L-methionine. Orthophosphate + Diphosphate + S-Adenosyl-L-methionine <=> ATP + L-Methionine + H2O (R00177, EC 2.5.1.6). Catalysed by S-adenosylmethionine synthetase: vfu_A03041.
2. S-Adenosyl-L-methionine => S-Adenosyl-L-homocysteine. Reaction R10404. No gene is listed for this step.
3. S-Adenosyl-L-homocysteine => S-Ribosyl-L-homocysteine. S-Adenosyl-L-homocysteine + H2O <=> S-Ribosyl-L-homocysteine + Adenine (R00194, EC 3.2.2.9). Catalysed by adenosylhomocysteine nucleosidase: vfu_A02911.
4. S-Ribosyl-L-homocysteine => L-Homocysteine. S-Ribosyl-L-homocysteine <=> (S)-4,5-Dihydroxypentane-2,3-dione + L-Homocysteine (R01291, EC 4.4.1.21). Catalysed by S-ribosylhomocysteine lyase: vfu_A02965.
5. L-Homocysteine => L-Cystathionine. Reaction R10305. No gene is listed for this step.
6. L-Cystathionine <=> L-Cysteine. Reaction R01001. No gene is listed for this step.

[Further reactions]
5'-Methylthioadenosine => 5-Methylthio-D-ribose. 5'-Methylthioadenosine + H2O <=> Adenine + 5-Methylthio-D-ribose (R01401, EC 3.2.2.9). Catalysed by adenosylhomocysteine nucleosidase: vfu_A02911.
5'-Methylthioadenosine => S-Methyl-5-thio-D-ribose 1-phosphate. 5'-Methylthioadenosine + Orthophosphate <=> Adenine + S-Methyl-5-thio-D-ribose 1-phosphate (R01402, EC 2.4.2.28). Catalysed by purine-nucleoside/S-methyl-5'-thioadenosine phosphorylase / adenosine deaminase: vfu_A01008.
4-Methylthio-2-oxobutanoic acid => L-Methionine. 4-Methylthio-2-oxobutanoic acid + L-Glutamate <=> L-Methionine + 2-Oxoglutarate (R07396, EC 2.6.1.57). Catalysed by aromatic-amino-acid transaminase: vfu_A01766, vfu_A01282.
S-Adenosyl-L-methionine => N-Acyl-L-homoserine lactone + 5'-Methylthioadenosine. Acyl-[acyl-carrier protein] + S-Adenosyl-L-methionine <=> Acyl-carrier protein + 5'-Methylthioadenosine + N-Acyl-L-homoserine lactone (R08940, EC 2.3.1.184). Catalysed by acyl homoserine lactone synthase: vfu_B01267.
L-Homoserine => O-Acetyl-L-homoserine. Acetyl-CoA + L-Homoserine <=> CoA + O-Acetyl-L-homoserine (R01776, EC 2.3.1.31). Catalysed by homoserine O-succinyltransferase/O-acetyltransferase: vfu_A02075.
O-Acetyl-L-homoserine => L-Homocysteine. O-Acetyl-L-homoserine + Thiosulfate + Thioredoxin + H+ <=> L-Homocysteine + Sulfite + Thioredoxin disulfide + Acetate (R02026). Catalysed by cystathionine gamma-synthase: vfu_A00582.
O-Acetyl-L-homoserine => L-Cystathionine. O-Acetyl-L-homoserine + L-Cysteine <=> L-Cystathionine + Acetate (R03217, EC 2.5.1.48). Catalysed by cystathionine gamma-synthase: vfu_A00582.
O-Succinyl-L-homoserine => 2-Oxobutanoate. O-Succinyl-L-homoserine + H2O <=> 2-Oxobutanoate + Succinate + Ammonia (R00999, EC 2.5.1.48). Catalysed by cystathionine gamma-synthase: vfu_A00582.
2-Oxobutanoate <=> (S)-2-Aminobutanoate. (S)-2-Aminobutanoate + 2-Oxoglutarate <=> 2-Oxobutanoate + L-Glutamate (R10991, EC 2.6.1.42). Catalysed by branched-chain amino acid aminotransferase: vfu_A00290.
(S)-2-Aminobutanoate => gamma-L-Glutamyl-L-2-aminobutyrate. ATP + L-Glutamate + (S)-2-Aminobutanoate <=> ADP + Orthophosphate + gamma-L-Glutamyl-L-2-aminobutyrate (R10993, EC 6.3.2.2). Catalysed by glutamate---cysteine ligase: vfu_A02967.
gamma-L-Glutamyl-L-2-aminobutyrate => Ophthalmate. ATP + gamma-L-Glutamyl-L-2-aminobutyrate + Glycine <=> ADP + Orthophosphate + Ophthalmate (R10994, EC 6.3.2.3). Catalysed by glutathione synthase: vfu_A03046.
O-Succinyl-L-homoserine => L-Homocysteine. O-Succinyl-L-homoserine + Hydrogen sulfide <=> L-Homocysteine + Succinate (R01288, EC 2.5.1.48). Catalysed by cystathionine gamma-synthase: vfu_A00582.
L-Cysteine <=> Pyruvate. L-Cysteine + H2O <=> Hydrogen sulfide + Pyruvate + Ammonia (R00782, EC 4.4.1.13). Catalysed by cysteine-S-conjugate beta-lyase: vfu_A01668; cysteine-S-conjugate beta-lyase: vfu_A03015, vfu_B01508.
3-Sulfino-L-alanine => 3-Sulfinylpyruvate. 3-Sulfino-L-alanine + 2-Oxoglutarate <=> 3-Sulfinylpyruvate + L-Glutamate (R02619, EC 2.6.1.1). Catalysed by aspartate aminotransferase: vfu_B00279.
Mercaptopyruvate => 3-Mercaptolactate. 3-Mercaptolactate + NAD+ <=> Mercaptopyruvate + NADH + H+ (R03104, EC 1.1.1.27). Catalysed by L-lactate dehydrogenase: vfu_A01845.
Mercaptopyruvate => Pyruvate. Mercaptopyruvate + Thioredoxin <=> Hydrogen sulfide + Pyruvate + Thioredoxin disulfide (R03105, EC 2.8.1.2). Catalysed by thiosulfate/3-mercaptopyruvate sulfurtransferase: vfu_B00098.
L-Cysteine <=> Mercaptopyruvate. L-Cysteine + 2-Oxoglutarate <=> Mercaptopyruvate + Glutamate (R00896, EC 2.6.1.1). Catalysed by aspartate aminotransferase: vfu_B00279.
L-Cysteate <=> 3-Sulfopyruvate. L-Cysteate + 2-Oxoglutarate <=> 3-Sulfopyruvate + L-Glutamate (R02433, EC 2.6.1.1). Catalysed by aspartate aminotransferase: vfu_B00279.
L-Cysteine <=> D-Cysteine (R00903, EC 5.1.1.10). Catalysed by amino-acid racemase: vfu_B00460.
L-Cystine => Thiocysteine. L-Cystine + H2O <=> Pyruvate + Ammonia + Thiocysteine (R02408, EC 4.4.1.13). Catalysed by cysteine-S-conjugate beta-lyase: vfu_A01668; cysteine-S-conjugate beta-lyase: vfu_A03015, vfu_B01508.
L-Serine => Dehydroalanine. L-Serine <=> Dehydroalanine + H2O (R00590, EC 4.3.1.17). Catalysed by L-serine dehydratase: vfu_A01777, vfu_A02443.
O-Phospho-L-serine <=> 3-Phosphonooxypyruvate. O-Phospho-L-serine + 2-Oxoglutarate <=> 3-Phosphonooxypyruvate + L-Glutamate (R04173, EC 2.6.1.52). Catalysed by phosphoserine aminotransferase: vfu_A02295.
3-Phosphonooxypyruvate <=> 3-Phospho-D-glycerate. 3-Phospho-D-glycerate + NAD+ <=> 3-Phosphonooxypyruvate + NADH + H+ (R01513, EC 1.1.1.95). Catalysed by D-3-phosphoglycerate dehydrogenase / 2-oxoglutarate reductase: vfu_B00089, vfu_A00816.
O-Phospho-L-serine => L-Cysteine. O-Phospho-L-serine + Hydrogen sulfide <=> L-Cysteine + Orthophosphate (R07274, EC 2.5.1.47). Catalysed by cysteine synthase: vfu_A02635, vfu_A01410.
L-Methionine S-oxide => L-Methionine. L-Methionine + Thioredoxin disulfide + H2O <=> L-Methionine S-oxide + Thioredoxin (R02025, EC 1.8.4.14). Catalysed by L-methionine (R)-S-oxide reductase: vfu_A01938.
(2R)-3-Sulfolactate <=> 3-Sulfopyruvate. (2R)-3-Sulfolactate + NAD+ <=> 3-Sulfopyruvate + NADH + H+ (R07136, EC 1.1.1.37). Catalysed by malate dehydrogenase: vfu_A03084.

[Compounds on the reference map, across all species]
S-Adenosyl-L-methionine; S-Adenosyl-L-homocysteine; Pyruvate; L-Alanine; L-Aspartate; Glutathione; Sulfate; L-Serine; L-Methionine; Sulfite; L-Cysteine; 2-Oxobutanoate; L-Homocysteine; 5'-Methylthioadenosine; 3-Phospho-D-glycerate; L-Homoserine; Hydrogen sulfide; Methanethiol; L-Aspartate 4-semialdehyde; L-Cystine; L-Cysteate; 3-Sulfino-L-alanine; D-Cysteine; Mercaptopyruvate; O-Acetyl-L-serine; O-Phospho-L-serine; O-Acetyl-L-homoserine; O-Phospho-L-homoserine; O-Succinyl-L-homoserine; S-Adenosylmethioninamine; 4-Methylthio-2-oxobutanoic acid; 1-Aminocyclopropane-1-carboxylate; L-Homocystine; Thiocysteine; Dehydroalanine; L-Cystathionine; (S)-2-Aminobutanoate; L-Methionine S-oxide; 4-Phospho-L-aspartate; 5-Methylthio-D-ribose; N-Formylmethionine; 3-Phosphonooxypyruvate; S-Inosyl-L-homocysteine; S-Ribosyl-L-homocysteine; S-Methyl-5-thio-D-ribose 1-phosphate; S-Methyl-5-thio-D-ribulose 1-phosphate; Nicotianamine; Aminoacyl-L-methionine; S-Glutathionyl-L-cysteine; 3-Sulfinylpyruvate; 3-Sulfopyruvate; 3-Mercaptolactate; S-Sulfo-L-cysteine; Ethylene; 3-(Methylthio)propanoate; Sulfur dioxide; 1-Deoxy-D-xylulose 5-phosphate; HSO3-; (S)-3-Sulfolactate; (2R)-3-Sulfolactate; 1,2-Dihydroxy-5-(methylthio)pent-1-en-3-one; 2,3-Diketo-5-methylthiopentyl-1-phosphate; 2-Hydroxy-3-keto-5-methylthiopentenyl-1-phosphate; N-Acyl-L-homoserine lactone; 5'-S-Methyl-5'-thioinosine; gamma-L-Glutamyl-L-2-aminobutyrate; Ophthalmate; S-Methyl-1-thio-D-xylulose 5-phosphate

The pathway described above: Cysteine and methionine metabolism - Vibrio furnissii
KEGG pathway vfu00270
Class: Metabolism > Amino acid metabolism

Cysteine and methionine are sulfur-containing amino acids. Cysteine is synthesized from serine through different pathways in different organism groups. In bacteria and plants, cysteine is converted from serine (via acetylserine) by transfer of hydrogen sulfide. In animals, methionine-derived homocysteine is used as sulfur source and its condensation product with serine (cystathionine) is converted to cysteine. Cysteine is metabolized to pyruvate in multiple routes. Methionine is an essential amino acid, which animals cannot synthesize. In bacteria and plants, methionine is synthesized from aspartate. S-Adenosylmethionine (SAM), synthesized from methionine and ATP, is a methyl group donor in many important transfer reactions including DNA methylation for regulation of gene expression. SAM may also be used to regenerate methionine in the methionine salvage pathway.

[Modules complete in this genome]
Cysteine biosynthesis, serine => cysteine (M00021)
Methionine biosynthesis, aspartate => homoserine => methionine (M00017)

[Related pathways]
Glycolysis / Gluconeogenesis; Alanine, aspartate and glutamate metabolism; Glycine, serine and threonine metabolism; Valine, leucine and isoleucine biosynthesis; Taurine and hypotaurine metabolism; Glutathione metabolism; Pyruvate metabolism; Propanoate metabolism; Pantothenate and CoA biosynthesis; Terpenoid backbone biosynthesis; Sulfur metabolism
